One subsystem of Path2Models BMID000000141148, a genome-scale metabolic model of Thermococcus sibiricus (strain MM 739 / DSM 12597): 12 reactions and 14 genes.
The model assigns no subsystems; reactions are grouped by the KEGG pathway of their KEGG reaction, so a group may be only a fragment of its pathway. Arrows are two-way because the pipeline did not curate directions.

1. alpha-D-Glucose 6-phosphate ketol-isomerase, EC 5.3.1.9
   beta-D-fructofuranose 6-phosphate(2-) ⇌ alpha-D-glucose 6-phosphate(2-)  (intracellular)
   Genes: pgiA or MetaCyc_GHMS_837_MONOMER
   KEGG R02740

2. alpha-D-Glucose 1-phosphate 1,6-phosphomutase, EC 5.4.2.10, 5.4.2.2, 5.4.2.5, 5.4.2.6, 5.4.2.8
   alpha-D-glucose 6-phosphate(2-) ⇌ alpha-D-glucose 1-phosphate(2-)  (intracellular)
   Genes: glmM or MetaCyc_GHMS_254_MONOMER
   KEGG R00959

3. 1,4-alpha-D-Glucan:orthophosphate alpha-D-glucosyltransferase, EC 2.4.1.1
   linear maltodextrin + alpha-D-glucose 1-phosphate(2-) ⇌ starch + phosphate  (intracellular)
   Genes: malP
   KEGG R02111, R06185

4. ATP:alpha-D-glucose 6-phosphotransferase, EC 2.7.1.1, 2.7.1.2
   H(+) + alpha-D-glucose 6-phosphate(2-) + ADP ⇌ ATP + alpha-D-glucose  (intracellular)
   Genes: TSIB_RS01230 or pfkC
   KEGG R01786

5. D-Glucoside glucohydrolase, EC 3.2.1.21
   H2O + D-glucoside ⇌ a primary alcohol + alpha-D-glucose  (intracellular)
   Genes: TSIB_RS02880
   KEGG R03527

6. alpha-D-Glucose 6-phosphate phosphohydrolase, EC 3.1.3.9
   H2O + alpha-D-glucose 6-phosphate(2-) ⇌ phosphate + alpha-D-glucose  (intracellular)
   Genes: TSIB_RS01230 or pfkC
   KEGG R01788

7. ATP:D-fructose 6-phosphotransferase, EC 2.7.1.1, 2.7.1.4
   H(+) + ADP + beta-D-fructofuranose 6-phosphate(2-) ⇌ beta-D-fructofuranose + ATP  (intracellular)
   Genes: TSIB_RS01745
   KEGG R00760, R00867

8. ADP-glucose: D-glucose 1-alpha-D-glucosyltransferase, EC 2.4.1.245
   H(+) + alpha,alpha-trehalose + ADP ⇌ D-glucopyranose + ADP-D-glucose  (intracellular)
   Genes: treT or MetaCyc_GHMS_370_MONOMER
   KEGG R08946

9. ADP-glucose:1,4-alpha-D-glucan 4-alpha-D-glucosyltransferase, EC 2.4.1.21
   linear maltodextrin + ADP ⇌ ADP-D-glucose + linear maltodextrin  (intracellular)
   Genes: TSIB_RS08660
   KEGG R02421, R06049

10. 1,4-beta-D-Glucan glucohydrolase, EC 3.2.1.21
   H2O + Cellulose ⇌ beta-D-glucose + Cellulose  (intracellular)
   Genes: TSIB_RS02880
   KEGG R02887, R06077

11. cellobiose glucohydrolase, EC 3.2.1.21
   H2O + cellobiose ⇌ 2 beta-D-glucose  (intracellular)
   Genes: TSIB_RS02880
   KEGG R00026

12. 1,4-(1,3;1,4)-beta-D-Glucan 4-glucanohydrolase, EC 3.2.1.4, 3.2.1.91
   H2O + Cellulose ⇌ cellobiose + Cellulose  (intracellular)
   Genes: TSIB_RS05895 or TSIB_RS07335
   KEGG R02886

Genes: pgiA, MetaCyc_GHMS_837_MONOMER, glmM, MetaCyc_GHMS_254_MONOMER, TSIB_RS01745, TSIB_RS02880, TSIB_RS05895, TSIB_RS07335, malP, TSIB_RS08660, treT, MetaCyc_GHMS_370_MONOMER, TSIB_RS01230, pfkC

Subsystem: Starch and sucrose metabolism